partial TCA cycle (obligate autotrophs) in Saccharina latissima
Subsystem of 16bestgem Saccharina latissima FEMALE, a genome-scale metabolic model of Saccharina latissima. It holds 5 reactions and 13 genes.

1. (S)-Malate hydro-lyase
   (S)-malate <-> fumarate + H2O  (cytosol)
   Genes: (S_latissima_F_contig498_12497_1) or (S_latissima_F_contig118_1420_1) or (S_latissima_F_contig741_15277_1) or (S_latissima_F_contig21_6369_1)

2. RXN-14971
   an electron-transfer quinone + succinate <-> an electron-transfer quinol + fumarate  (cytosol)
   Genes: (S_latissima_F_contig518_12859_1) or (S_latissima_F_contig1068_562_1) or (S_latissima_F_contig178_4964_1) or (S_latissima_F_contig178_4963_1) or (S_latissima_F_contig849_16362_1)

3. IDH (ambiguous)
   D-threo-isocitrate + NADP+ <-> 2-oxoglutarate + CO2 + NADPH  (cytosol)
   Genes: S_latissima_F_contig23_7114_1

4. PEP carboxylase
   phosphoenolpyruvate + hydrogencarbonate -> phosphate + oxaloacetate  (cytosol)
   Genes: (S_latissima_F_contig18_5036_1) or (S_latissima_F_contig380_10813_1)

5. Citrate oxaloacetate-lyase ((pro-3S)-CH2COO- -> acetyl-CoA)
   acetyl-CoA + H2O + oxaloacetate -> citrate + CoA + H+  (cytosol)
   Genes: predicted_D_dichotoma_M_contig952_20241_1_vs_S-latissima_F_contig1977;predicted_S_ischiensis_contig22_6588_1_vs_S-latissima_F_contig1977;predicted_Ecto_sp6_S_contig78_16835_1_vs_S-latissima_F_contig1977;predicted_S_promiscuus_M_contig2_5413_1_vs_S-latissima_F_contig1977;predicted_C_linearis_contig27_6859_1_vs_S-latissima_F_contig1977;predicted_UNPIN0013CG0610_vs_S-latissima_F_contig1977;predicted_F_serratus_M_contig5_14778_1_vs_S-latissima_F_contig1977;predicted_Ec_01_009750_1_vs_S-latissima_F_contig1977;predicted_P_littoralis_Contig67_42_1_vs_S-latissima_F_contig1977;predicted_E_fasciculatus_M_contig137_3091_1_vs_S-latissima_F_contig1977;predicted_A_nodosum_M_contig1368_13_1_vs_S-latissima_F_contig1977;predicted_SJ02212_vs_S-latissima_F_contig1977;predicted_D_herbacea_M_contig6_13239_1_vs_S-latissima_F_contig1977;predicted_E_crouaniorum_2c_M_contig23_7004_1_vs_S-latissima_F_contig1977;predicted_P_fluviatile_contig33_7830_1_vs_S-latissima_F_contig1977;predicted_E_siliculosus_1a_M_contig6_13847_1_vs_S-latissima_F_contig1977;predicted_P_lacustris_contig372_9600_1_vs_S-latissima_F_contig1977

Genes: predicted_D_dichotoma_M_contig952_20241_1_vs_S-latissima_F_contig1977;predicted_S_ischiensis_contig22_6588_1_vs_S-latissima_F_contig1977;predicted_Ecto_sp6_S_contig78_16835_1_vs_S-latissima_F_contig1977;predicted_S_promiscuus_M_contig2_5413_1_vs_S-latissima_F_contig1977;predicted_C_linearis_contig27_6859_1_vs_S-latissima_F_contig1977;predicted_UNPIN0013CG0610_vs_S-latissima_F_contig1977;predicted_F_serratus_M_contig5_14778_1_vs_S-latissima_F_contig1977;predicted_Ec_01_009750_1_vs_S-latissima_F_contig1977;predicted_P_littoralis_Contig67_42_1_vs_S-latissima_F_contig1977;predicted_E_fasciculatus_M_contig137_3091_1_vs_S-latissima_F_contig1977;predicted_A_nodosum_M_contig1368_13_1_vs_S-latissima_F_contig1977;predicted_SJ02212_vs_S-latissima_F_contig1977;predicted_D_herbacea_M_contig6_13239_1_vs_S-latissima_F_contig1977;predicted_E_crouaniorum_2c_M_contig23_7004_1_vs_S-latissima_F_contig1977;predicted_P_fluviatile_contig33_7830_1_vs_S-latissima_F_contig1977;predicted_E_siliculosus_1a_M_contig6_13847_1_vs_S-latissima_F_contig1977;predicted_P_lacustris_contig372_9600_1_vs_S-latissima_F_contig1977, S_latissima_F_contig498_12497_1, S_latissima_F_contig118_1420_1, S_latissima_F_contig741_15277_1, S_latissima_F_contig21_6369_1, S_latissima_F_contig23_7114_1, S_latissima_F_contig18_5036_1, S_latissima_F_contig380_10813_1, S_latissima_F_contig518_12859_1, S_latissima_F_contig1068_562_1, S_latissima_F_contig178_4964_1, S_latissima_F_contig178_4963_1, S_latissima_F_contig849_16362_1